Organism: Arabidopsis thaliana
Source: MapMan bin assignment (PLAZA 5.0)

Genes assigned to this bin (3):
- AT1G50950 (protein disulfide-isomerase 5-like protein (DUF1692))
- PDIL5-3 (PDI-like 5-3)
- PDIL5-4 (PDI-like 5-4)

MapMan bin: Vesicle trafficking > Golgi-ER retrograde trafficking > protein cargo receptor activities > cargo receptor (PDI-C)
Identifier: 22.2.2.3
Parent bin: Vesicle trafficking > Golgi-ER retrograde trafficking > protein cargo receptor activities
